Pyridoxal 5'-phosphate salvage in Legionella steelei

Class: Cofactor metabolism. Proteins placed by automatic annotation (unreviewed entries).

Sub-pathway: pyridoxal 5'-phosphate from pyridoxine 5'-phosphate
Step 1 of 1: pyridoxal 5'-phosphate synthase (EC 1.4.3.5). Genes: pdxH (Lste_1634, A0A0W0ZGK2)
  pyridoxine 5'-phosphate + O2 = pyridoxal 5'-phosphate + H2O2 [RHEA:15149]
  pyridoxamine 5'-phosphate + O2 + H2O = pyridoxal 5'-phosphate + H2O2 + NH4(+) [RHEA:15817]
